Organism: Setaria viridis
Source: MapMan bin assignment (PLAZA 5.0)

Component PIROGI (1):
LOC117839816

Component NAP1 (1):
LOC117860380

Component BRK1 (1):
- LOC117856991 (probable cytosolic oligopeptidase A)

Component (4):
- LOC117838210 (SCAR-like protein 1)
- LOC117838593 (uncharacterized LOC117838593)
- LOC117844647 (uncharacterized LOC117844647)
- LOC117856232 (SCAR-like protein 2)

Component ABIL (5):
- LOC117857477 (putative protein ABIL2)
- LOC117857493 (probable protein ABIL3)
- LOC117856972 (probable protein ABIL5)
- LOC117856949 (probable protein ABIL1)
- LOC117848550 (probable protein ABIL4)

MapMan bin: Cytoskeleton organisation > microfilament network > actin polymerisation > SCAR/WAVE ARP2/3-activating complex
Identifier: 20.2.2.2
Parent bin: Cytoskeleton organisation > microfilament network > actin polymerisation
Child terms with annotated genes: Cytoskeleton organisation > microfilament network > actin polymerisation > SCAR/WAVE ARP2/3-activating complex > component PIROGI (1); Cytoskeleton organisation > microfilament network > actin polymerisation > SCAR/WAVE ARP2/3-activating complex > component NAP1 (1); Cytoskeleton organisation > microfilament network > actin polymerisation > SCAR/WAVE ARP2/3-activating complex > component BRK1 (1); Cytoskeleton organisation > microfilament network > actin polymerisation > SCAR/WAVE ARP2/3-activating complex > component SCAR (4); Cytoskeleton organisation > microfilament network > actin polymerisation > SCAR/WAVE ARP2/3-activating complex > component ABIL (5)
